NAD Metabolism in Thiobacillus thioparus DSM 505
Subsystem of EMBL GEMs Thiobacillus thioparus DSM 505, a genome-scale metabolic model of Thiobacillus thioparus DSM 505. It holds 4 reactions and 4 genes.
The model file names no subsystems; reactions are grouped by the subsystem or pathway that their identifiers have in BiGG, VMH, KEGG or MetaCyc, so a group may be only a fragment of its pathway.

1. Nicotinate-mononucleotide adenylyltransferase, EC 6.3.5.1
   ATP + Deamino-NAD+ + L-Glutamine + H2O -> AMP + L-Glutamate + H+ + NAD+ + Diphosphate  (cytosol)
   Genes: WP_018507637.1 or WP_018507669.1

2. Nicotinamide ribonucleotide phosphohydrolase, EC 3.1.3.5
   H2O + NMN -> Phosphate + N Ribosylnicotinamide C11H15N2O5  (cytosol)
   Genes: WP_018507635.1 or WP_040724362.1

3. Nicotinate D-ribonucleotide synthase (ATP), EC 2.7.1.173
   ATP + Nicotinate D-ribonucleoside -> ADP + H+ + Nicotinate D-ribonucleotide  (cytosol)
   Genes: WP_018507635.1 or WP_040724362.1

4. 5'-nucleotidase, EC 3.1.3.5
   H2O + Nicotinate D-ribonucleotide -> Phosphate + Nicotinate D-ribonucleoside  (cytosol)
   Genes: WP_040724362.1

Genes: WP_018507637.1, WP_018507669.1, WP_018507635.1, WP_040724362.1